N(7)-methylguanine-tRNA biosynthesis in Microbacterium proteolyticum

Class: tRNA modification. Proteins placed by automatic annotation (unreviewed entries).

Member: tRNA (guanine(46)-N(7))-methyltransferase (EC 2.1.1.33). Genes: trmB (FHS07_000344, A0A7W5CG66)
  guanosine(46) in tRNA + S-adenosyl-L-methionine = N(7)-methylguanosine(46) in tRNA + S-adenosyl-L-homocysteine [RHEA:42708]
